Organism: Flammeovirga pacifica. Proteins placed by automatic annotation (unreviewed entries).

Member: aldose 1-epimerase (EC 5.1.3.3). Genes: NH26_21185 (A0A1S1YTD8), NH26_22645 (A0A1S1YUB1), NH26_24210 (A0A1S1YUH0), NH26_24660 (A0A1S1YUQ0)
  alpha-D-glucose = beta-D-glucose [RHEA:10264]

Pathway: hexose metabolism (carbohydrate metabolism) in Flammeovirga pacifica.
